Strigolactone signaling

Organism: Vigna angularis
Source: Plant Reactome R-VAN-5654828; GO: response to strigolactone (GO:1902347)

Inferred computationally, by protein orthology, from the curated rice pathway; names of forms and residue numbers follow that pathway's proteins.

Parent pathway: Hormone signaling, transport, and metabolism; Shoot gravitropism: development, growth, and architecture of shoot in response to gravity
Contains the pathways:
- Strigolactone biosynthesis

Steps (the source gives no order; links and order are inferred where one step's product is used by another):

(1) DWARF3 (D3) [nucleoplasm]->D53/D3 complex [nucleoplasm]
Inputs: LOC108322090 + Homologues of DWARF53 (D53)
Outputs: D53/D3 complex
Takes place in: nucleoplasm
Where:
  Homologues of DWARF53 (D53) = any of LR48_Vigan09g125300, LR48_Vigan03g298000, LR48_Vigan07g115800, LR48_Vigan07g060200
  D53/D3 complex = complex of LOC108322090, Homologues of DWARF53 (D53)
Follows, from another pathway: Expression of DWARF3 (in Strigolactone-mediated axillary bud dormancy and suppression of tillering)
Leads to: step 2

(2) Formation of D53 repressor complex
Inputs: D53/D3 complex + TPL/TPR
Outputs: D3/D53/TPR:TPL complex
Takes place in: nucleoplasm
Where:
  TPL/TPR = any of Homologues of TPL/TPR1 (Os01g0254100), Homologues of TPR3 (LOC_Os03g14980)
  Homologues of TPL/TPR1 (Os01g0254100) = any of LR48_Vigan635s011400, LR48_Vigan02g164000, LR48_Vigan03g263700
  Homologues of TPR3 (LOC_Os03g14980) = any of LOC108320594, LR48_Vigan05g223000
  D3/D53/TPR:TPL complex = complex of TPL/TPR, D53/D3 complex

(3) Strigolactone (SL) binds to its receptor D14
Inputs: LOC108336248 + strigolactone
Outputs: Strigolactone D14 complex
Takes place in: nucleoplasm
Where:
  Strigolactone D14 complex = complex of strigolactone, LOC108336248

(4) proteosome mediated degradation of D53
Inputs: D53/Ubiquitination complex
Outputs: proteosome mediated degraded D53
Takes place in: nucleoplasm
Where:
  D53/Ubiquitination complex = complex of LOC108322090, Homologues of DWARF53 (D53), Ubiquitination complex, Ghost homologue of E2

(5) Transcription of IPA1
Outputs: LOC108329497
Takes place in: nucleoplasm
Inhibitors (-): Homologues of DWARF53 (D53)

Members (sub-pathways included) (16): LOC108320594, LOC108321824, LOC108322090, LOC108328223, LOC108329497, LOC108332196, LOC108336248, LR48_Vigan02g164000, LR48_Vigan03g263700, LR48_Vigan03g298000, LR48_Vigan05g223000, LR48_Vigan07g060200, LR48_Vigan07g115800, LR48_Vigan07g255900, LR48_Vigan09g125300, LR48_Vigan635s011400